EMBL GEMs Lysobacter spongiicola DSM 21749: Reactions with no subsystem
Organism: Lysobacter spongiicola DSM 21749
17 reactions and 9 genes.

- H+ + NADH + Ammonium + Pyruvate → L-Alanine + H2O + NAD+ in the cytosol. L-alanine dehydrogenase (EC 1.4.1.1), encoded by WP_078756939.1.
- 0.000215957 10-Formyltetrahydrofolate + 0.497466 L-Alanine + 0.000215957 S-Adenosyl-L-methionine + 0.286451 L-Arginine + 0.233442 L-Asparagine + 0.233442 L-Aspartate + 52.4155 ATP + 0.00504062 Calcium + 0.00504062 Chloride + 0.000557809 CoA + 9.68419e-05 Co2+ + 0.129292 CTP + 0.000686609 Cu2+ + 0.0886878 L-Cysteine + 0.0253397 DATP + 0.0261638 DCTP + 0.0261638 DGTP + 0.0253397 DTTP + 0.000215957 FAD + 0.00650293 Fe2+ + 0.00756142 Fe3+ + 0.254849 L-Glutamine + 0.254849 L-Glutamate + 0.59329 Glycine + 0.208303 GTP + 47.0666 H2O + 0.0917461 L-Histidine + 0.281354 L-Isoleucine + 0.189029 Potassium + 0.436303 L-Leucine + 0.332324 L-Lysine + 0.148832 L-Methionine + 0.00840103 Magnesium + 0.000215957 5,10-Methylenetetrahydrofolate + 0.000669178 Mn2+ + 9.68419e-05 Menaquinol 8 + 0.00177318 NAD+ + 0.000432883 NADP+ + 0.179414 L-Phenylalanine + 0.214074 L-Proline + 0.000215957 Pyridoxal 5'-phosphate + 0.000215957 Riboflavin + 0.208977 L-Serine + 0.004201 Sulfate + 0.000215957 5,6,7,8-Tetrahydrofolate + 0.000215957 Thiamine diphosphate + 0.245675 L-Threonine + 0.0550478 L-Tryptophan + 0.133541 L-Tyrosine + 0.0968419 Undecaprenyl-diphospho-N-acetylmuramoyl-(N-acetylglucosamine)-L-ala-D-glu-meso-2,6-diaminopimeloyl-D-ala-D-ala + 0.139553 UTP + 0.409798 L-Valine + 0.000330231 Zinc → 52.2462 ADP + 52.2462 H+ + 52.242 Phosphate + 0.749462 Diphosphate in the cytosol. Biomass reaction, no gene assigned.
- (S)-3-Hydroxydodecanoyl-CoA ⇌ H2O + Trans Dodec 2 enoyl CoA in the cytosol. 3 hydroxyacyl CoA dehydratase  3 hydroxydodecanoyl CoA, no gene assigned.
- Reduced FMN + NADP+ → FMN + H+ + NADPH in the cytosol. NAD(P)H-flavin oxidoreductase (EC 1.5.1.39), encoded by WP_078757368.1.
- Glutaredoxin (oxidized) + 2 Reduced glutathione → Glutaredoxin (reduced) + Oxidized glutathione in the cytosol. Glutaredoxin reductase (EC 1.8.4.2), encoded by WP_078757634.1 or WP_078757736.1.
- 2 Reduced glutathione + S-Sulfo-L-cysteine ⇌ L-Cysteine + Oxidized glutathione + H+ + Sulfite in the cytosol. SCYSSL, no gene assigned.
- Acetoacetyl-CoA + H+ + NADH ⇌ NAD+ + S 3 Hydroxybutyryl CoA in the cytosol. 3 hydroxyacyl CoA dehydrogenase  acetoacetyl CoA, encoded by WP_078757418.1.
- S 3 Hydroxybutyryl CoA ⇌ Crotonoyl-CoA + H2O in the cytosol. 3 hydroxyacyl CoA dehydratase  3 hydroxybutanoyl CoA, no gene assigned.
- 3-Oxohexanoyl-CoA + CoA → Acetyl-CoA + Butanoyl-CoA in the cytosol. 3-ketoacyl-CoA thiolase (EC 2.3.1.9), encoded by WP_078758103.1 or WP_078758561.1.
- Acetoacetyl-CoA + Acetyl-CoA + H2O → CoA + H+ + Hydroxymethylglutaryl CoA in the cytosol. Hydroxymethylglutaryl CoA synthase (ir) (EC 2.3.3.10), no gene assigned.
- 3-Oxooctanoyl-CoA + CoA → Acetyl-CoA + Hexanoyl-CoA (n-C6:0CoA) in the cytosol. 3-ketoacyl-CoA thiolase (EC 2.3.1.9), encoded by WP_078758103.1.
- 3-Oxodecanoyl-CoA + CoA → Acetyl-CoA + Octanoyl-CoA (n-C8:0CoA) in the cytosol. 3-ketoacyl-CoA thiolase (EC 2.3.1.9), encoded by WP_078758103.1.
- 3-Oxododecanoyl-CoA + CoA → Acetyl-CoA + Decanoyl-CoA (n-C10:0CoA) in the cytosol. 3-ketoacyl-CoA thiolase (EC 2.3.1.9), encoded by WP_078758103.1.
- 3-Oxotetradecanoyl-CoA + CoA → Acetyl-CoA + Dodecanoyl-CoA (n-C12:0CoA) in the cytosol. 3-ketoacyl-CoA thiolase (EC 2.3.1.9), encoded by WP_078758103.1.
- 3-Oxohexadecanoyl-CoA + CoA → Acetyl-CoA + Tetradecanoyl-CoA (n-C14:0CoA) in the cytosol. 3-ketoacyl-CoA thiolase (EC 2.3.1.9), encoded by WP_078758103.1.
- 3-Phospho-D-glycerate ⇌ D-Glycerate 2-phosphate in the cytosol. Phosphoglycerate mutase (EC 5.4.2.12), encoded by WP_078757603.1.
- L-Glutamate + N-Succinyl-2-L-amino-6-oxoheptanedioate → 2-Oxoglutarate + N-Succinyl-LL-2,6-diaminoheptanedioate in the cytosol. Succinyldiaminopimelate transaminase (EC 2.6.1.17), encoded by WP_078758186.1.

Genes: WP_078756939.1, WP_078757368.1, WP_078757634.1, WP_078757736.1, WP_078757418.1, WP_078758103.1, WP_078758561.1, WP_078757603.1, WP_078758186.1